Organism: Catenaria anguillulae PL171. Proteins placed by automatic annotation (unreviewed entries).

Sub-pathway: phosphatidylglycerol from CDP-diacylglycerol
Step 1 of 2: CDP-diacylglycerol--glycerol-3-phosphate 1-phosphatidyltransferase (EC 2.7.8.5). Genes: BCR44DRAFT_1451291 (A0A1Y2H5Y2)
  a CDP-1,2-diacyl-sn-glycerol + sn-glycerol 3-phosphate = a 1,2-diacyl-sn-glycero-3-phospho-(1'-sn-glycero-3'-phosphate) + CMP + H(+) [RHEA:12593]

Pathway: phosphatidylglycerol biosynthesis (phospholipid metabolism) in Catenaria anguillulae PL171.
